EMBL GEMs Terrimicrobium sacchariphilum NM 5: Amino acids and related molecules
Organism: Terrimicrobium sacchariphilum NM 5
7 reactions and 4 genes.
The model file names no subsystems; reactions are grouped by the subsystem or pathway that their identifiers have in BiGG, VMH, KEGG or MetaCyc, so a group may be only a fragment of its pathway.

1. D alanyl aminopeptidase, EC 3.4.13.22
   D-Alanyl-D-alanine + H2O → 2 D-Alanine  (extracellular space)
   Genes: WP_075081041.1

2. Dihydroxy acid dehydratase  2 3 dihydroxy 3 methylpentanoate
   (R)-2,3-Dihydroxy-3-methylpentanoate → H2O + R 2 Oxo 3 methylpentanoate  (cytosol)
   Genes: WP_075081164.1

3. Isoleucine dehydrogenase, EC 1.4.1.20, 1.4.1.9
   H2O + L-Isoleucine + NAD+ ⇌ H+ + NADH + Ammonium + R 2 Oxo 3 methylpentanoate  (cytosol)

4. Histidinol phosphate transaminase, EC 2.6.1.9
   L-Glutamate + 3-(Imidazol-4-yl)-2-oxopropyl phosphate → 2-Oxoglutarate + H+ + L-Histidinol phosphate  (cytosol)
   Genes: WP_075080919.1

5. 5 deoxyribos 5 ylhomocysteinase, EC 4.4.1.21
   H2O + S-Ribosyl-L-homocysteine → L-Homocysteine + D-Ribose  (cytosol)

6. L methionine S oxide reductase  trdrd, EC 1.8.4.13, 1.8.4.14
   Reduced thioredoxin + L Methionine S oxide → H2O + L-Methionine + Oxidized thioredoxin  (cytosol)
   Genes: WP_075080536.1

7. L methionine S oxide reductase  H2O2
   Hydrogen peroxide + L-Methionine → H2O + L Methionine S oxide  (cytosol)
   Genes: WP_075080536.1

Genes: WP_075081041.1, WP_075081164.1, WP_075080919.1, WP_075080536.1